Transport, Outer Membrane Porin in Bartonella australis Aust NH1
Subsystem of EMBL GEMs Bartonella australis Aust NH1, a genome-scale metabolic model of Bartonella australis Aust NH1. It holds 50 reactions and 1 gene.
The model file names no subsystems; reactions are grouped by the subsystem or pathway that their identifiers have in BiGG, VMH, KEGG or MetaCyc, so a group may be only a fragment of its pathway.

- L-alanine-D-glutamate-meso-2,6-diaminoheptanedioate-D-alanine [extracellular space] <=> L-alanine-D-glutamate-meso-2,6-diaminoheptanedioate-D-alanine [periplasm]. LalaDgluMdapDala (pentapeptide) transport via diffusion (extracellular to periplasm), no gene assigned.
- Acetate [extracellular space] <=> Acetate [periplasm]. Acetate transport via diffusion (extracellular to periplasm), encoded by WP_015398506.1.
- 2-Oxoglutarate [extracellular space] <=> 2-Oxoglutarate [periplasm]. Alpha-ketoglutarate transport via diffusion (extracellular to periplasm), no gene assigned.
- L-Alanine [extracellular space] <=> L-Alanine [periplasm]. L-alanine transport via diffusion (extracellular to periplasm), no gene assigned.
- N-Acetyl-D-glucosamine(anhydrous)N-Acetylmuramic acid [extracellular space] <=> N-Acetyl-D-glucosamine(anhydrous)N-Acetylmuramic acid [periplasm]. GlcNAc-anhMurNAc transport via diffusion (extracellular to periplasm), no gene assigned.
- L-Asparagine [extracellular space] <=> L-Asparagine [periplasm]. L-asparagine transport via diffusion (extracellular to periplasm), no gene assigned.
- Beta-Alanine [extracellular space] <=> Beta-Alanine [periplasm]. Beta-alanine transport via diffusion (extracellular to periplasm), no gene assigned.
- Butyrate (n-C4:0) [extracellular space] <=> Butyrate (n-C4:0) [periplasm]. Butyrate transport via diffusion (extracellular to periplasm), encoded by WP_015398506.1.
- Calcium [extracellular space] <=> Calcium [periplasm]. Calcium (Ca+2) transport via diffusion (extracellular to periplasm) (EC 3.6.3.8), encoded by WP_015398506.1.
- Chloride [extracellular space] <=> Chloride [periplasm]. Chloride (Cl-1) transport via diffusion (extracellular to periplasm), encoded by WP_015398506.1.
- CO2 [extracellular space] <=> CO2 [periplasm]. CO2 transport via diffusion (extracellular to periplasm), encoded by WP_015398506.1.
- Co2+ [extracellular space] <=> Co2+ [periplasm]. Cobalt (Co+2) transport via diffusion (extracellular to periplasm), encoded by WP_015398506.1.
- Cu2+ [extracellular space] <=> Cu2+ [periplasm]. Copper (Cu+2) transport via diffusion (extracellular to periplasm), encoded by WP_015398506.1.
- D-Serine [extracellular space] <=> D-Serine [periplasm]. D-serine transport via diffusion (extracellular to periplasm), no gene assigned.
- Ethanol [extracellular space] <=> Ethanol [periplasm]. Ethanol transport via diffusion (extracellular to periplasm), encoded by WP_015398506.1.
- Fe2+ [extracellular space] <=> Fe2+ [periplasm]. Iron (II) transport via diffusion (extracellular to periplasm), encoded by WP_015398506.1.
- Fe3+ [extracellular space] <=> Fe3+ [periplasm]. Iron (III) transport via diffusion (extracellular to periplasm), encoded by WP_015398506.1.
- Formate [extracellular space] <=> Formate [periplasm]. Formate transport via diffusion (extracellular to periplasm), encoded by WP_015398506.1.
- Sn-Glycero-3-phosphocholine [extracellular space] <=> Sn-Glycero-3-phosphocholine [periplasm]. Glycero-3-phosphocholine transport via diffusion (extracellular to periplasm), no gene assigned.
- Glycerophosphoglycerol [extracellular space] <=> Glycerophosphoglycerol [periplasm]. Glycerophoglycerol transport via diffusion (extracellular to periplasm), no gene assigned.
- Sn-Glycero-3-phospho-1-inositol [extracellular space] <=> Sn-Glycero-3-phospho-1-inositol [periplasm]. Glycero-3-phospho-1-inositol transport via diffusion (extracellular to periplasm), no gene assigned.
- Glycerophosphoserine [extracellular space] <=> Glycerophosphoserine [periplasm]. Glycerophosphserine transport via diffusion (extracellular to periplasm), no gene assigned.
- D-Glucuronate [extracellular space] <=> D-Glucuronate [periplasm]. D-glucuronat transport via diffusion (extracellular to periplasm), encoded by WP_015398506.1.
- L-Glutamine [extracellular space] <=> L-Glutamine [periplasm]. L-glutamine transport via diffusion (extracellular to periplasm), no gene assigned.
- Glycerol 2-phosphate [extracellular space] <=> Glycerol 2-phosphate [periplasm]. Glycerol-2-phosphate transport via diffusion (extracellular to periplasm), no gene assigned.
- Glycerol [extracellular space] <=> Glycerol [periplasm]. Glycerol transport via diffusion (extracellular to periplasm), encoded by WP_015398506.1.
- Glycine [extracellular space] <=> Glycine [periplasm]. Glycine transport via diffusion (extracellular to periplasm), no gene assigned.
- H2O [extracellular space] <=> H2O [periplasm]. H2O transport via diffusion (extracellular to periplasm), encoded by WP_015398506.1 (can also be spontaneous).
- H2 [extracellular space] <=> H2 [periplasm]. Hydrogen transport via diffusion (extracellular to periplasm), encoded by WP_015398506.1.
- H+ [extracellular space] <=> H+ [periplasm]. Proton transport via diffusion (extracellular to periplasm), encoded by WP_015398506.1.
- Hypoxanthine [extracellular space] <=> Hypoxanthine [periplasm]. Hypoxanthine transport via diffusion (extracellular to periplasm), encoded by WP_015398506.1.
- L-Isoleucine [extracellular space] <=> L-Isoleucine [periplasm]. L-isoleucine transport via diffusion (extracellular to periplasm), encoded by WP_015398506.1.
- Potassium [extracellular space] <=> Potassium [periplasm]. Potassium transport via diffusion (extracellular to periplasm), encoded by WP_015398506.1.
- L-Leucine [extracellular space] <=> L-Leucine [periplasm]. L-leucine transport via diffusion (extracellular to periplasm), encoded by WP_015398506.1.
- Methanol [extracellular space] <=> Methanol [periplasm]. Methanol transport via diffusion (extracellular to periplasm), encoded by WP_015398506.1.
- Magnesium [extracellular space] <=> Magnesium [periplasm]. Magnesium (Mg+2) transport via diffusion (extracellular to periplasm), encoded by WP_015398506.1.
- Mn2+ [extracellular space] <=> Mn2+ [periplasm]. Manganese (Mn+2) transport via diffusion (extracellular to periplasm), encoded by WP_015398506.1.
- Nicotinate [extracellular space] <=> Nicotinate [periplasm]. Nicotinic acid transport via diffusion (extracellular to periplasm), no gene assigned.
- Sodium [extracellular space] <=> Sodium [periplasm]. Sodium transport via diffusion (extracellular to periplasm), encoded by WP_015398506.1.
- Ammonium [extracellular space] <=> Ammonium [periplasm]. Ammonia transport via diffusion (extracellular to periplasm), encoded by WP_015398506.1 (can also be spontaneous).
- Nickel [extracellular space] <=> Nickel [periplasm]. Nickel transport via diffusion (extracellular to periplasm), encoded by WP_015398506.1.
- Nitrite [extracellular space] <=> Nitrite [periplasm]. Nitrite transport via diffusion (extracellular to periplasm), encoded by WP_015398506.1.
- Nitrate [extracellular space] <=> Nitrate [periplasm]. Nitrate transport via diffusion (extracellular to periplasm), encoded by WP_015398506.1.
- Phosphate [extracellular space] <=> Phosphate [periplasm]. Phosphate transport via diffusion (extracellular to periplasm), encoded by WP_015398506.1.
- Propionate (n-C3:0) [extracellular space] <=> Propionate (n-C3:0) [periplasm]. Propionate transport via diffusion, encoded by WP_015398506.1.
- L-Prolinylglycine [extracellular space] <=> L-Prolinylglycine [periplasm]. L-Prolinylglycine transport via diffusion (extracellular to periplasm), no gene assigned.
- L-Proline [extracellular space] <=> L-Proline [periplasm]. L-proline transport via diffusion (extracellular to periplasm), no gene assigned.
- Pyruvate [extracellular space] <=> Pyruvate [periplasm]. Pyruvate transport via diffusion (extracellular to periplasm), encoded by WP_015398506.1.
- Sulfate [extracellular space] <=> Sulfate [periplasm]. Sulfate transport via diffusion (extracellular to periplasm), encoded by WP_015398506.1.
- Zinc [extracellular space] <=> Zinc [periplasm]. Zinc (Zn+2) transport via diffusion (extracellular to periplasm), encoded by WP_015398506.1.